Adenosylcobalamin biosynthesis in Streptomyces aurantiacus JA 4570

Class: Cofactor biosynthesis. Proteins placed by automatic annotation (unreviewed entries).

Sub-pathway: adenosylcobalamin from cob(II)yrinate a,c-diamide
Step 2 of 7: corrinoid adenosyltransferase (EC 2.5.1.17). Genes: STRAU_5142 (S3ZGL6)
  2 cob(II)yrinate a,c diamide + reduced [electron-transfer flavoprotein] + 2 ATP = 2 adenosylcob(III)yrinate a,c-diamide + 2 triphosphate + oxidized [electron-transfer flavoprotein] + 3 H(+) [RHEA:11528]
  2 cob(II)alamin + reduced [electron-transfer flavoprotein] + 2 ATP = 2 adenosylcob(III)alamin + 2 triphosphate + oxidized [electron-transfer flavoprotein] + 3 H(+) [RHEA:28671]
Step 5 of 7: adenosylcobinamide-phosphate guanylyltransferase (EC 2.7.7.62); adenosylcobinamide kinase (EC 2.7.1.156). Genes: STRAU_1468 (S3ZPU6)
  adenosylcob(III)inamide phosphate + GTP + H(+) = adenosylcob(III)inamide-GDP + diphosphate [RHEA:22712]
  adenosylcob(III)inamide + ATP = adenosylcob(III)inamide phosphate + ADP + H(+) [RHEA:15769]
  adenosylcob(III)inamide + GTP = adenosylcob(III)inamide phosphate + GDP + H(+) [RHEA:15765]

Not placed at a step:
Other members. Genes: STRAU_3832 (S3ZIX2), cobQ (STRAU_3842, S3ZIX8), STRAU_3000 (S3ZK26), STRAU_3833 (S3ZK36), cobD (STRAU_3843, S3ZK43), STRAU_1134 (S4A508), STRAU_4078 (S4AN57), STRAU_3831 (S4ANT5), STRAU_3836 (S4ANT9)
